Two-component system - Asticcacaulis excentricus
KEGG pathway aex02020
Organism: Asticcacaulis excentricus (Prokaryotes > Bacteria > Alphaproteobacteria > Asticcacaulis)
Projected from a reference pathway through KEGG orthologs, so not all of it need apply to this organism.
Class: Environmental Information Processing > Signal transduction

Two-component signal transduction systems enable bacteria to sense, respond, and adapt to changes in their environment or in their intracellular state. Each two-component system consists of a sensor protein-histidine kinase (HK) and a response regulator (RR). In the prototypical two-component pathway, the sensor HK phosphorylates its own conserved His residue in response to a signal(s) in the environment. Subsequently, the phosphoryl group of HK is transferred onto a specific Asp residue on the RR. The activated RR can then effect changes in cellular physiology, often by regulating gene expression. Two-component pathways thus often enable cells to sense and respond to stimuli by inducing changes in transcription.

Interactions and regulation (reference wiring, genes placed by orthology)
- Key: -> activation, -| inhibition, => induced expression, =| repressed expression, --- binding, -+- dissociation, ..> indirect effect, -/- lost interaction, ... state change.
- Orthophosphate is linked to Astex_2321 [phoR] (relation type not given)
- Astex_2321 [phoR] -> Astex_2319 [phoB] (phosphorylation)
- Astex_2319 [phoB] => Astex_0376 [ALP]/Astex_3526 [ALP]
- Potassium cation is linked to Astex_1581 [envZ] (relation type not given)
- Astex_1581 [envZ] -> Astex_1580 [ompR] (phosphorylation)
- Potassium cation -> Astex_0655 [kdpD]/Astex_1107 [kdpD]
- Astex_0655 [kdpD]/Astex_1107 [kdpD] -> Astex_0654 [kdpE]/Astex_1108 [kdpE]/Astex_1989 [kdpE] (phosphorylation)
- Astex_0654 [kdpE]/Astex_1108 [kdpE]/Astex_1989 [kdpE] => Astex_0658 [kdpA]; Astex_0657 [kdpB]; Astex_0656 [kdpC]
- Astex_0034 [glnD] -> Astex_2778 [glnB]
- Nitrogen is linked to Astex_2871 [ntrY] (relation type not given)
- Astex_2871 [ntrY] -> Astex_2870 [ntrX] (phosphorylation)
- Succinate/(S)-Malate/L-Aspartate is linked to Astex_3407 [dctB] (relation type not given)
- Astex_3407 [dctB] -> Astex_3406 [dctD] (phosphorylation)
- Astex_3406 [dctD] => Astex_3408 [dctA]
- Astex_0469 [chvG] -> Astex_0468 [chvI] (phosphorylation)
- the complex of Astex_0616 [cheA] + Astex_0033 [mcp] group (Astex_0033 [mcp], Astex_0065 [mcp], Astex_0465 [mcp], Astex_0466 [mcp], Astex_0509 [mcp], Astex_0669 [mcp], Astex_0880 [mcp], Astex_0937 [mcp], Astex_1440 [mcp], Astex_1625 [mcp], Astex_2335 [mcp], Astex_2418 [mcp], Astex_3083 [mcp], Astex_3321 [mcp], Astex_3340 [mcp], Astex_3434 [mcp], Astex_3639 [mcp]) + Astex_0615 [cheW] -> Astex_0194 [cheY] group (Astex_0194 [cheY], Astex_0614 [cheY], Astex_1959 [cheY], Astex_2114 [cheY], Astex_3494 [cheY]); Astex_0613 [cheB]/Astex_0693 [cheB] (phosphorylation)
- Astex_0613 [cheB]/Astex_0693 [cheB] -| Astex_0033 [mcp] group (demethylation)
- Astex_0612 [cheR]/Astex_0694 [cheR] -> Astex_0033 [mcp] group (methylation)
- Astex_0625 [divJ] -> Astex_3141 [pleD]; Astex_3142 [divK] (phosphorylation)
- Astex_3142 [divK] -> Astex_1960 [pleC]
- Astex_3142 [divK] -| Astex_1415 [cckA] (indirect effect)
- Astex_1415 [cckA] -> Astex_0617 [chpT] (phosphorylation)
- Astex_0617 [chpT] -| Astex_1873 [cpdR] (phosphorylation)
- Astex_0617 [chpT] -> Astex_0608 [ctrA] (phosphorylation)
- Astex_1960 [pleC] -> Astex_3141 [pleD] (phosphorylation)
- Astex_3141 [pleD] is linked to 3',5'-Cyclic diGMP (relation type not given)
- Astex_0220 [regB]/Astex_1048 [regB] -> Astex_0219 [regA]/Astex_1049 [regA] (phosphorylation)
- Astex_0219 [regA]/Astex_1049 [regA] => Astex_0438 [CYC] group (Astex_0438 [CYC], Astex_0757 [CYC], Astex_2794 [CYC], Astex_3283 [CYC]); Astex_1141 [UQCRFS1]; Astex_1142 [CYTB]; Astex_1143 [CYC1]; Astex_3442 [ccoN]; Astex_3441 [ccoO]; ccoQ; Astex_3439 [ccoP]; Astex_0923 [cydA]; Astex_0924 [cydB]; Astex_0925 [cydX]

Genes
- Astex_2321: histidine kinase [K07636; EC 2.7.13.3]
- Astex_2319: two component transcriptional regulator PhoB, winged helix family [K07657]
- Astex_0376: Alkaline phosphatase [K01077; EC 3.1.3.1]
- Astex_3526: Alkaline phosphatase [K01077; EC 3.1.3.1]
- Astex_0541: Alkaline phosphatase [K01113; EC 3.1.3.1]
- Astex_0791: Alkaline phosphatase [K01113; EC 3.1.3.1]
- Astex_1033: Alkaline phosphatase [K01113; EC 3.1.3.1]
- Astex_3374: phosphate ABC transporter, periplasmic phosphate-binding protein [K02040]
- Astex_1581: integral membrane sensor signal transduction histidine kinase [K07638; EC 2.7.13.3]
- Astex_1580: two component transcriptional regulator, winged helix family [K07659]
- Astex_0411: peptidase S1 and S6 chymotrypsin/Hap [K04771; EC 3.4.21.107]
- Astex_1490: peptidase S1 and S6 chymotrypsin/Hap [K04771; EC 3.4.21.107]
- Astex_2012: protease Do [K04771; EC 3.4.21.107]
- Astex_3840: outer membrane efflux protein [K07796]
- Astex_3833: Copper binding periplasmic protein CusF [K07810]
- Astex_3843: Copper binding periplasmic protein CusF [K07810]
- Astex_3845: Copper binding periplasmic protein CusF [K07810]
- Astex_3841: efflux transporter, RND family, MFP subunit [K07798]
- Astex_3842: heavy metal efflux pump, CzcA family [K07787]
- Astex_3106: flagellin domain protein [K02406]
- Astex_3108: flagellin domain protein [K02406]
- Astex_3109: flagellin domain protein [K02406]
- Astex_2556: MotA/TolQ/ExbB proton channel [K02556]
- Astex_0655: osmosensitive K channel signal transduction histidine kinase [K07646; EC 2.7.13.3]
- Astex_1107: multi-sensor signal transduction histidine kinase [K07646; EC 2.7.13.3]
- Astex_0654: two component transcriptional regulator, winged helix family [K07667]
- Astex_1108: two component transcriptional regulator, winged helix family [K07667]
- Astex_1989: two component transcriptional regulator, winged helix family [K07667]
- Astex_0658: potassium-transporting ATPase, A subunit [K01546]
- Astex_0657: K+-transporting ATPase, B subunit [K01547; EC 7.2.2.6]
- Astex_0656: potassium-transporting ATPase, C subunit [K01548]
- Astex_2832: cytochrome oxidase assembly [K02259; EC 1.17.99.9]
- Astex_0001: chromosomal replication initiator protein DnaA [K02313]
- Astex_1495: putative lysylphosphatidylglycerol synthetase (LPG synthetase) (multiple peptide resistance factor) [K14205; EC 2.3.2.3]
- Astex_0469: integral membrane sensor signal transduction histidine kinase [K14980; EC 2.7.13.3]
- Astex_0468: two component transcriptional regulator, winged helix family [K14981]
- Astex_0426: Flp/Fap pilin component [K02651]
- Astex_0427: Flp/Fap pilin component [K02651]
- Astex_0424: Flp pilus assembly protein CpaB [K02279]
- Astex_0423: type II and III secretion system protein [K02280]
- Astex_0421: response regulator receiver protein [K02282]
- Astex_0420: type II secretion system protein E [K02283; EC 7.4.2.8]
- Astex_0419: Type II secretion system F domain protein [K12510]
- Astex_0418: Type II secretion system F domain protein [K12511]
- Astex_0034: UTP-GlnB uridylyltransferase, GlnD [K00990; EC 2.7.7.59]
- Astex_2778: nitrogen regulatory protein P-II [K04751]
- Astex_1015: Glutamate--putrescine ligase [K01915; EC 6.3.1.2]
- Astex_1791: Glutamate--putrescine ligase [K01915; EC 6.3.1.2]
- Astex_2777: glutamine synthetase, type I [K01915; EC 6.3.1.2]
- Astex_2871: multi-sensor signal transduction histidine kinase [K13598; EC 2.7.13.3]
- Astex_2870: two component, sigma54 specific, transcriptional regulator, Fis family [K13599]
- Astex_0841: acetyl-CoA acetyltransferase [K00626; EC 2.3.1.9]
- Astex_1020: Propanoyl-CoA C-acyltransferase [K00626; EC 2.3.1.9]
- Astex_1078: acetyl-CoA acetyltransferase [K00626; EC 2.3.1.9]
- Astex_3407: integral membrane sensor signal transduction histidine kinase [K10125; EC 2.7.13.3]
- Astex_3406: putative two component, sigma54 specific, transcriptional regulator, Fis family [K10126]
- Astex_3408: sodium:dicarboxylate symporter [K11103]
- Astex_0118: RNA polymerase, sigma 54 subunit, RpoN [K03092]
- Astex_0612: MCP methyltransferase, CheR-type [K00575; EC 2.1.1.80]
- Astex_0694: MCP methyltransferase, CheR-type [K00575; EC 2.1.1.80]
- Astex_0033: methyl-accepting chemotaxis sensory transducer with Pas/Pac sensor [K03406]
- Astex_0065: methyl-accepting chemotaxis sensory transducer [K03406]
- Astex_0465: methyl-accepting chemotaxis sensory transducer [K03406]
- Astex_0466: methyl-accepting chemotaxis sensory transducer [K03406]
- Astex_0509: methyl-accepting chemotaxis sensory transducer [K03406]
- Astex_0669: methyl-accepting chemotaxis sensory transducer [K03406]
- Astex_0880: methyl-accepting chemotaxis sensory transducer with Pas/Pac sensor [K03406]
- Astex_0937: methyl-accepting chemotaxis sensory transducer [K03406]
- Astex_1440: methyl-accepting chemotaxis sensory transducer [K03406]
- Astex_1625: methyl-accepting chemotaxis sensory transducer [K03406]
- Astex_2335: methyl-accepting chemotaxis sensory transducer [K03406]
- Astex_2418: methyl-accepting chemotaxis sensory transducer [K03406]
- Astex_3083: methyl-accepting chemotaxis sensory transducer [K03406]
- Astex_3321: methyl-accepting chemotaxis sensory transducer [K03406]
- Astex_3340: methyl-accepting chemotaxis sensory transducer with Pas/Pac sensor [K03406]
- Astex_3434: methyl-accepting chemotaxis sensory transducer with Pas/Pac sensor [K03406]
- Astex_3639: methyl-accepting chemotaxis sensory transducer with Cache sensor [K03406]
- Astex_0615: CheW protein [K03408]
- Astex_0616: CheA signal transduction histidine kinase [K03407; EC 2.7.13.3]
- Astex_0194: response regulator receiver protein [K03413]
- Astex_0614: response regulator receiver protein [K03413]
- Astex_1959: response regulator receiver protein [K03413]
- Astex_2114: response regulator receiver protein [K03413]
- Astex_3494: response regulator receiver protein [K03413]
- Astex_0613: response regulator receiver modulated CheB methylesterase [K03412; EC 3.1.1.61, 3.5.1.44]
- Astex_0693: CheB methylesterase [K03412; EC 3.1.1.61, 3.5.1.44]
- Astex_1960: multi-sensor signal transduction histidine kinase [K07716; EC 2.7.13.3]
- Astex_3141: response regulator receiver modulated diguanylate cyclase [K02488; EC 2.7.7.65]
- Astex_0625: integral membrane sensor signal transduction histidine kinase [K11357; EC 2.7.13.3]
- Astex_3142: response regulator receiver protein [K11443]
- Astex_1415: integral membrane sensor hybrid histidine kinase [K13587; EC 2.7.13.3]
- Astex_0617: Protein of unknown function DUF2328 [K13588]
- Astex_0608: two component transcriptional regulator, winged helix family [K13584]
- Astex_1873: response regulator receiver protein [K13589]
- Astex_0597: two component, sigma54 specific, transcriptional regulator, Fis family [K10943]
- Astex_0990: Glutaminase, core [K01425; EC 3.5.1.2]
- Astex_0220: integral membrane sensor signal transduction histidine kinase [K15011; EC 2.7.13.3]
- Astex_1048: integral membrane sensor signal transduction histidine kinase [K15011; EC 2.7.13.3]
- Astex_0219: two component transcriptional regulator, Fis family [K15012]
- Astex_1049: two component transcriptional regulator, Fis family [K15012]
- Astex_1141: ubiquinol-cytochrome c reductase, iron-sulfur subunit [K00411; EC 7.1.1.8]
- Astex_1142: Cytochrome b/b6 domain protein [K00412]
- Astex_1143: cytochrome c1 [K00413]
- Astex_0438: cytochrome c class I [K08738]
- Astex_0757: cytochrome c class I [K08738]
- Astex_2794: cytochrome c class I [K08738]
- Astex_3283: cytochrome c class I [K08738]
- Astex_3442: cytochrome c oxidase, cbb3-type, subunit I [K00404; EC 7.1.1.9]
- Astex_3441: cytochrome c oxidase, cbb3-type, subunit II [K00405]
- ccoQ (Astex_3440): cbb3-type cytochrome c oxidase subunit CcoQ [K00407]
- Astex_3439: cytochrome c oxidase, cbb3-type, subunit III [K00406]
- Astex_0923: cytochrome bd ubiquinol oxidase subunit I [K00425; EC 7.1.1.7]
- Astex_0924: cytochrome d ubiquinol oxidase, subunit II [K00426; EC 7.1.1.7]
- Astex_0925: cyd operon protein YbgT [K00424; EC 7.1.1.7]
- Astex_3138: type I secretion outer membrane protein, TolC family [K12340]
- Astex_0768: protein tyrosine phosphatase [K25307; EC 3.1.3.48]
- Astex_2213: nucleotide sugar dehydrogenase [K02472; EC 1.1.1.336]
- Astex_1383: Pectinesterase [K01051; EC 3.1.1.11]
- Astex_3420: Pectinesterase [K01051; EC 3.1.1.11]
- Astex_2349: glycoside hydrolase family 5 [K01179; EC 3.2.1.4]
- Astex_2497: glycoside hydrolase family 5 [K01179; EC 3.2.1.4]
- Astex_3062: glycoside hydrolase family 9 [K01179; EC 3.2.1.4]
- Astex_3211: Cellulose 1,4-beta-cellobiosidase [K01179; EC 3.2.1.4]
- Astex_3212: Cellulase [K01179; EC 3.2.1.4]
- Astex_1377: anti-FecI sigma factor, FecR [K07165]
- Astex_1388: anti-FecI sigma factor, FecR [K07165]
- Astex_2233: anti-FecI sigma factor, FecR [K07165]
- Astex_2394: anti-FecI sigma factor, FecR [K07165]
- Astex_2400: anti-FecI sigma factor, FecR [K07165]
- Astex_2436: anti-FecI sigma factor, FecR [K07165]
- Astex_3423: anti-FecI sigma factor, FecR [K07165]
- Astex_3476: anti-FecI sigma factor, FecR [K07165]
- Astex_3691: anti-FecI sigma factor, FecR [K07165]
- Astex_1027: PAS/PAC sensor hybrid histidine kinase [K20974; EC 2.7.13.3]
- Astex_1996: response regulator receiver sensor hybrid histidine kinase [K20974; EC 2.7.13.3]
